A KEGG organism pathway
Organism: Peribacillus psychrosaccharolyticus (Prokaryotes > Bacteria > Bacilli > Peribacillus)
Genes are placed on KEGG's reference pathway by orthology. The organism may not use every step.

## Reactions
  Daidzin => Daidzein. Daidzin + H2O <=> Daidzein + beta-D-Glucose (R13051, EC 3.2.1.21). Catalysed by beta-glucosidase: I6J18_00315; beta-glucosidase: I6J18_11030.
  Genistin => Genistein. Genistin + H2O <=> Genistein + beta-D-Glucose (R13052, EC 3.2.1.21). Catalysed by beta-glucosidase: I6J18_00315; beta-glucosidase: I6J18_11030.
  Isoquercitrin => Quercetin. Isoquercitrin + H2O <=> Quercetin + beta-D-Glucose (R13065, EC 3.2.1.21). Catalysed by beta-glucosidase: I6J18_00315; beta-glucosidase: I6J18_11030.
  Naringenin 7-O-beta-D-glucoside => Naringenin. Naringenin 7-O-beta-D-glucoside + H2O <=> Naringenin + beta-D-Glucose (R13081, EC 3.2.1.21). Catalysed by beta-glucosidase: I6J18_00315; beta-glucosidase: I6J18_11030.

The pathway described above: Degradation of flavonoids - Peribacillus psychrosaccharolyticus
KEGG pathway ppsr00946
Class: Metabolism > Biosynthesis of other secondary metabolites
